Receptor: sfl
Organism: Drosophila melanogaster
Protein name: Bifunctional heparan sulfate N-deacetylase/N-sulfotransferase

Ligands in cell-cell communication lists:
- BthD (Selenoprotein BthD): listed by FlyPhoneDB2; other; low rank; prediction
- Timp (Tissue inhibitor of metalloproteinase): listed by FlyPhoneDB2; other; low rank; prediction